Organism: Lentibacillus cibarius. Proteins placed by automatic annotation (unreviewed entries).

Sub-pathway: L-isoleucine from 2-oxobutanoate
Step 1 of 4: acetolactate synthase (EC 2.2.1.6). Genes: ilvB (FH966_01110, A0A549YEZ6), ilvN (FH966_01105, A0A549YF03)
  2 pyruvate + H(+) = (2S)-2-acetolactate + CO2 [RHEA:25249]
Step 2 of 4: ketol-acid reductoisomerase (NADP(+)) (EC 1.1.1.86); ketol-acid reductoisomerase [NAD(P)(+)] (EC 1.1.1.383). Genes: ilvC (FH966_01100, A0A549YEX0)
  (2R)-2,3-dihydroxy-3-methylbutanoate + NADP(+) = (2S)-2-acetolactate + NADPH + H(+) [RHEA:22068]
  (2R,3R)-2,3-dihydroxy-3-methylpentanoate + NADP(+) = (S)-2-ethyl-2-hydroxy-3-oxobutanoate + NADPH + H(+) [RHEA:13493]
Step 3 of 4: dihydroxy-acid dehydratase (EC 4.2.1.9). Genes: ilvD (FH966_01115, A0A549YEW3)
  (2R,3R)-2,3-dihydroxy-3-methylpentanoate = (S)-3-methyl-2-oxopentanoate + H2O [RHEA:27694]
  (2R)-2,3-dihydroxy-3-methylbutanoate = 3-methyl-2-oxobutanoate + H2O [RHEA:24809]
Step 4 of 4: branched-chain-amino-acid transaminase (EC 2.6.1.42). Genes: FH966_01125 (A0A549YEW9)
  L-valine + 2-oxoglutarate = 3-methyl-2-oxobutanoate + L-glutamate [RHEA:24813]
  L-isoleucine + 2-oxoglutarate = (S)-3-methyl-2-oxopentanoate + L-glutamate [RHEA:24801]
  L-leucine + 2-oxoglutarate = 4-methyl-2-oxopentanoate + L-glutamate [RHEA:18321]

Pathway: L-isoleucine biosynthesis (amino-acid biosynthesis) in Lentibacillus cibarius.
